# Phosphotransferase system (PTS) - Candidatus Nitronauta litoralis
KEGG pathway nli02060
Organism: Candidatus Nitronauta litoralis (Prokaryotes > Bacteria > Nitrospinota > Nitronauta)
Genes are placed on KEGG's reference pathway by orthology. The organism may not use every step.
Class: Environmental Information Processing > Membrane transport

The phosphoenolpyruvate (PEP)-dependent phosphotransferase system (PTS) is a major mechanism used by bacteria for uptake of carbohydrates, particularly hexoses, hexitols, and disaccharides, where the source of energy is from PEP. The PTS consists of two general components, enzyme I (EI) and histidine phosphocarrier protein (HPr), and of membrane-bound sugar specific permeases (enzymes II). Each enzyme II (EII) complex consists of one or two hydrophobic integral membrane domains (domains C and D) and two hydrophilic domains (domains A and B). EII complexes may exist as distinct proteins or as a single multidomain protein. The PTS catalyzes the uptake of carbohydrates and their conversion into their respective phosphoesters during transport. There are four successive phosphoryl transfers in the PTS. Initial autophosphorylation of EI, using PEP as a substrate, is followed by transfer of the phosphoryl group from EI to HPr. EIIA catalyzes the self-phosphoryl transfer from HPr after which the phosphoryl group is transferred to histidine or cysteine residues of EIIB. The sugar is transported through the membrane-bound EIIC and is phosphorylated by the appropriate sugar-specific EIIB.

## Interactions and regulation (reference wiring, genes placed by orthology)
- Nitrogen is linked to G3M70_09235 [ptsN]/G3M70_17425 [ptsN] (relation type not given).

## Genes
- G3M70_09235: nitrogen PTS system EIIA component [K02806; EC 2.7.1.-]
- G3M70_17425: nitrogen PTS system EIIA component [K02806; EC 2.7.1.-]
- ptsP (G3M70_17430): phosphoenolpyruvate--protein phosphotransferase [K08483; EC 2.7.3.9]

## Compounds on the reference map, across all species
Pyruvate; D-Glucose; Ascorbate; Phosphoenolpyruvate; Sucrose; D-Glucose 6-phosphate; D-Fructose; D-Galactose; N-Acetyl-D-glucosamine; D-Mannose; Cellobiose; Maltose; Lactose; D-Mannose 6-phosphate; D-Glucosamine; D-Glucosamine 6-phosphate; D-Fructose 1,6-bisphosphate; N-Acetyl-D-glucosamine 6-phosphate; Mannitol; D-Mannitol 1-phosphate; alpha,alpha'-Trehalose 6-phosphate; Nitrogen; D-Sorbitol; alpha,alpha-Trehalose; D-Fructose 1-phosphate; Sorbitol 6-phosphate; D-Galactose 6-phosphate; N-Acetyl-D-galactosamine; Salicin; Sorbose; Chitobiose; Galactitol; D-Glucoside; D-Galactosamine; N-Acetylmuramate; Sorbose 1-phosphate; Maltose 6'-phosphate; 2-Amino-2-deoxy-D-gluconate; 6-Phospho-beta-D-glucosyl-(1,4)-D-glucose; Lactose 6'-phosphate; Arbutin; Arbutin 6-phosphate; Salicin 6-phosphate; Galactitol 1-phosphate; N-Acetyl-D-galactosamine 6-phosphate; D-Galactosamine 6-phosphate; 2-O-(alpha-D-Mannosyl)-D-glycerate; L-Ascorbate 6-phosphate; Fructoselysine; Fructoselysine 6-phosphate; Sucrose 6-phosphate; N-Acetylmuramic acid 6-phosphate; 2-O-(6-Phospho-alpha-mannosyl)-D-glycerate; D-Glucosaminate-6-phosphate; Glucoselysine; Glucoselysine-6-phosphate; N,N'-Diacetylchitobiose 6'-phosphate

## Related pathways
- Fructose and mannose metabolism
